Pathway: furosemide pharmacodynamics pathway
Species: Heterocephalus glaber
Database: Rat Genome Database Pathway Ontology annotations
Description: The pathway of furosemide-target interaction and of the biochemical or physiological responses to drug. The drug blocks the luminal sodium-potassium-chloride symporter in the thick ascending limb of the loop of Henle. Furosemide is used in the treatment of hypertension and edema.  Genetic variations can cause differences in the response of the organism to the drug.
Identifier: PW:0002016
Parent terms: is a furosemide drug pathway
Evidence codes: ISO sequence orthology

Genes annotated directly: ISO from SMPDB (32):
- Atp1b2 (ATPase Na+/K+ transporting subunit beta 2)
- LOC101721060 (sodium/potassium-transporting ATPase subunit alpha-4)
- Slc7a5 (solute carrier family 7 member 5)
- Slc7a6 (solute carrier family 7 member 6)
- Atp1a3 (ATPase Na+/K+ transporting subunit alpha 3)
- Slc38a4 (solute carrier family 38 member 4)
- Slc12a1 (solute carrier family 12 member 1)
- LOC101713590 (chloride channel protein ClC-Ka)
- Scnn1d (sodium channel epithelial 1 subunit delta)
- LOC101713642 (b(0,+)-type amino acid transporter 1)
- Slc14a2 (solute carrier family 14 member 2)
- Scnn1b (sodium channel epithelial 1 subunit beta)
- Scnn1g (sodium channel epithelial 1 subunit gamma)
- Slc1a1 (solute carrier family 1 member 1)
- Slc22a6 (solute carrier family 22 member 6)
- Slc22a2 (solute carrier family 22 member 2)
- Atp1b3 (ATPase Na+/K+ transporting subunit beta 3)
- Fxyd2 (FXYD domain containing ion transport regulator 2)
- Slc7a8 (solute carrier family 7 member 8)
- Aqp1 (aquaporin 1 (Colton blood group))
- Aqp3 (aquaporin 3 (Gill blood group))
- Slc12a6 (solute carrier family 12 member 6)
- Slc3a1 (solute carrier family 3 member 1)
- Atp1b4 (ATPase Na+/K+ transporting family member beta 4)
- Scnn1a (sodium channel epithelial 1 subunit alpha)
- Slc6a20 (solute carrier family 6 member 20)
- Slc3a2 (solute carrier family 3 member 2)
- Aqp2 (aquaporin 2)
- Slc12a3 (solute carrier family 12 member 3)
- Slc7a7 (solute carrier family 7 member 7)
- Atp1a1 (ATPase Na+/K+ transporting subunit alpha 1)
- Atp1b1 (ATPase Na+/K+ transporting subunit beta 1)
